A KEGG organism pathway
Organism: Imperialibacter sp. tig00000051 (Prokaryotes > Bacteria > Bacteroidota > Imperialibacter)
Projected from a reference pathway through KEGG orthologs, so not all of it need apply to this organism.
Only part of this genome's gene assignments is listed here.

Reactions:
L-Aspartate => 4-Phospho-L-aspartate. ATP + L-Aspartate <=> ADP + 4-Phospho-L-aspartate (R00480, EC 2.7.2.4). Catalysed by bifunctional aspartokinase / homoserine dehydrogenase 1: thrA (ACMVP2_09395).
Sulfate => Adenylyl sulfate. ATP + Sulfate <=> Diphosphate + Adenylyl sulfate (R00529, EC 2.7.7.4). Catalysed by sulfate adenylyltransferase subunit 1: cysN (ACMVP2_11470); sulfate adenylyltransferase subunit 2: cysD (ACMVP2_11475).
Pyruvate + L-Aspartate 4-semialdehyde => (2S,4S)-4-Hydroxy-2,3,4,5-tetrahydrodipicolinate. L-Aspartate 4-semialdehyde + Pyruvate <=> (2S,4S)-4-Hydroxy-2,3,4,5-tetrahydrodipicolinate + H2O (R10147, EC 4.3.3.7). Catalysed by 4-hydroxy-tetrahydrodipicolinate synthase: ACMVP2_12030.
(2S,4S)-4-Hydroxy-2,3,4,5-tetrahydrodipicolinate => 2,3,4,5-Tetrahydrodipicolinate. 2,3,4,5-Tetrahydrodipicolinate + NAD+ + H2O <=> (2S,4S)-4-Hydroxy-2,3,4,5-tetrahydrodipicolinate + NADH + H+ (R04198, EC 1.17.1.8). Catalysed by 4-hydroxy-tetrahydrodipicolinate reductase: dapB (ACMVP2_16810).
(2S,4S)-4-Hydroxy-2,3,4,5-tetrahydrodipicolinate => 2,3,4,5-Tetrahydrodipicolinate. 2,3,4,5-Tetrahydrodipicolinate + NADP+ + H2O <=> (2S,4S)-4-Hydroxy-2,3,4,5-tetrahydrodipicolinate + NADPH + H+ (R04199, EC 1.17.1.8). Catalysed by 4-hydroxy-tetrahydrodipicolinate reductase: dapB.

Name of this pathway: Monobactam biosynthesis - Imperialibacter sp. tig00000051
KEGG pathway imp00261
Class: Metabolism > Biosynthesis of other secondary metabolites

Monobactams are beta-lactam antibiotics containing a monocyclic beta-lactam nucleus, which is structurally different from penicillin and cephalosporin core structures with another fused ring. This diagram shows biosynthesis of nocardicin A, a naturally occurring monobactam, via the pentapeptide formed by condensation of L-4-hydroxyphenylglycine (L-pHPG), L-arginine and L-serine. Other naturally occurring monobactams are also shown but the biosynthetic pathway is not yet fully characterized. Sulfazecin and other 3-aminomonobactamic acid derivatives are derived from serine or threonine, and tabtoxinine-beta-lactam is a phytotoxin. Aztreonam, a synthetic monobactam originally isolated as SQ 26,180 from Chromobacterium violaceum, is the first clinically used monobactam.
